Peroxisomal fatty acid beta-oxidation in Linderina pennispora

Class: Lipid metabolism. Proteins placed by automatic annotation (unreviewed entries).

Member: acyl-CoA oxidase (EC 1.3.3.6). Genes: DL89DRAFT_269432 (A0A1Y1W2B4), DL89DRAFT_294174 (A0A1Y1W3Y2), DL89DRAFT_128362 (A0A1Y1WE96)
  a 2,3-saturated acyl-CoA + O2 = a (2E)-enoyl-CoA + H2O2 [RHEA:38959]
